A KEGG organism pathway
Organism: Macrococcus sp. IME1552 (Prokaryotes > Bacteria > Bacilli > Macrococcus)
Derived from the reference map by orthology, which does not show that the pathway is active here.

## Reaction sequence 1
1) L-Aspartate => 4-Phospho-L-aspartate. ATP + L-Aspartate <=> ADP + 4-Phospho-L-aspartate (R00480, EC 2.7.2.4). Catalysed by aspartate kinase: BHM04_03900, BHM04_04520.
2) 4-Phospho-L-aspartate => L-Aspartate 4-semialdehyde. L-Aspartate 4-semialdehyde + Orthophosphate + NADP+ <=> 4-Phospho-L-aspartate + NADPH + H+ (R02291, EC 1.2.1.11). Catalysed by aspartate-semialdehyde dehydrogenase: BHM04_03895.
3) L-Aspartate 4-semialdehyde <=> L-Homoserine. L-Homoserine + NAD+ <=> L-Aspartate 4-semialdehyde + NADH + H+ (R01773, EC 1.1.1.3). Catalysed by homoserine dehydrogenase: BHM04_04515. Alternatively: L-Homoserine + NADP+ <=> L-Aspartate 4-semialdehyde + NADPH + H+ (R01775, EC 1.1.1.3). Catalysed by homoserine dehydrogenase: BHM04_04515.
4) L-Homoserine => O-Phospho-L-homoserine. ATP + L-Homoserine <=> ADP + O-Phospho-L-homoserine (R01771, EC 2.7.1.39). Catalysed by homoserine kinase: BHM04_04505.
5) O-Phospho-L-homoserine => L-Threonine. O-Phospho-L-homoserine + H2O <=> L-Threonine + Orthophosphate (R01466, EC 4.2.3.1). Catalysed by threonine synthase: BHM04_04510.

## Reaction sequence 2
1) Glycine + Lipoylprotein <=> [Protein]-S8-aminomethyldihydrolipoyllysine + CO2 (R03425, EC 1.4.4.2). Catalysed by glycine cleavage system P protein (glycine dehydrogenase) subunit 1: BHM04_03105; glycine cleavage system P protein (glycine dehydrogenase) subunit 2: BHM04_03110.
2) [Protein]-S8-aminomethyldihydrolipoyllysine + Tetrahydrofolate <=> Dihydrolipoylprotein + 5,10-Methylenetetrahydrofolate + Ammonia (R04125, EC 2.1.2.10). Catalysed by glycine cleavage system T protein (aminomethyltransferase): BHM04_03100.
3) Dihydrolipoylprotein => Lipoylprotein. Dihydrolipoylprotein + NAD+ <=> Lipoylprotein + NADH + H+ (R03815, EC 1.8.1.4). Catalysed by dihydrolipoyl dehydrogenase: BHM04_08495, BHM04_05905.
4) From the substrate of step 2: Glycine + Tetrahydrofolate => Ammonia + 5,10-Methylenetetrahydrofolate. Glycine + Tetrahydrofolate + NAD+ <=> 5,10-Methylenetetrahydrofolate + Ammonia + CO2 + NADH + H+ (R01221, EC 1.4.1.27). Catalysed by glycine cleavage system P protein (glycine dehydrogenase) subunit 1: BHM04_03105; glycine cleavage system P protein (glycine dehydrogenase) subunit 2: BHM04_03110; dihydrolipoyl dehydrogenase: BHM04_08495, BHM04_05905; glycine cleavage system T protein (aminomethyltransferase): BHM04_03100; glycine cleavage system H protein: BHM04_06835.

## Further reactions
* Glycine <=> L-Serine. 5,10-Methylenetetrahydrofolate + Glycine + H2O <=> Tetrahydrofolate + L-Serine (R00945, EC 2.1.2.1). Catalysed by glycine hydroxymethyltransferase: BHM04_12100.
* L-Serine => Pyruvate. L-Serine <=> Pyruvate + Ammonia (R00220, EC 4.3.1.17). Catalysed by L-serine dehydratase: BHM04_05160, BHM04_05165.
* L-Cystathionine <=> L-Cysteine. L-Cystathionine + H2O <=> L-Cysteine + Ammonia + 2-Oxobutanoate (R01001, EC 4.4.1.1). Catalysed by cystathionine gamma-lyase / homocysteine desulfhydrase: BHM04_11955.
* L-Threonine <=> Glycine. L-Threonine <=> Glycine + Acetaldehyde (R00751, EC 4.1.2.48). Catalysed by threonine aldolase: BHM04_08730.
* Glycine <=> L-2-Amino-3-oxobutanoic acid. Acetyl-CoA + Glycine <=> CoA + L-2-Amino-3-oxobutanoic acid (R00371, EC 2.3.1.29). Catalysed by glycine C-acetyltransferase: BHM04_11440.
* Glycine <=> L-Allothreonine. L-Allothreonine <=> Glycine + Acetaldehyde (R06171, EC 4.1.2.48). Catalysed by threonine aldolase: BHM04_08730.
* D-Glycerate => 2-Phospho-D-glycerate. D-Glycerate + ATP <=> 2-Phospho-D-glycerate + ADP (R08572, EC 2.7.1.165). Catalysed by glycerate 2-kinase: BHM04_08185, BHM04_07095.
* 2-Phospho-D-glycerate <=> 3-Phospho-D-glycerate (R01518, EC 5.4.2.11, 5.4.2.12). Catalysed by 2,3-bisphosphoglycerate-dependent phosphoglycerate mutase: BHM04_04090, BHM04_02230; 2,3-bisphosphoglycerate-independent phosphoglycerate mutase: BHM04_06895.

## Compounds on the reference map, across all species
CO2; Ammonia; Pyruvate; Glycine; Glyoxylate; L-Aspartate; L-Serine; L-Tryptophan; L-Cysteine; Tetrahydrofolate; 2-Oxobutanoate; Choline; 5,10-Methylenetetrahydrofolate; Hydroxypyruvate; L-Threonine; 3-Phospho-D-glycerate; Sarcosine; D-Glycerate; L-Homoserine; Creatine; 5-Aminolevulinate; L-Aspartate 4-semialdehyde; Methylglyoxal; Betaine aldehyde; Guanidinoacetate; 2-Phospho-D-glycerate; Betaine; D-Serine; 1,3-Diaminopropane; O-Phospho-L-serine; N,N-Dimethylglycine; O-Phospho-L-homoserine; [Protein]-S8-aminomethyldihydrolipoyllysine; Aminoacetone; Lipoylprotein; L-Cystathionine; Phosphatidylserine; Dihydrolipoylprotein; 4-Phospho-L-aspartate; (R)-1-Aminopropan-2-ol; 3-Phosphonooxypyruvate; L-2,4-Diaminobutanoate; L-2-Amino-3-oxobutanoic acid; L-Allothreonine; Ectoine; N(gamma)-Acetyldiaminobutyrate; 5-Hydroxyectoine; N(alpha)-Acetyl-L-2,4-diaminobutyrate

The pathway described above: Glycine, serine and threonine metabolism - Macrococcus sp. IME1552
KEGG pathway macr00260
Class: Metabolism > Amino acid metabolism

Serine is derived from 3-phospho-D-glycerate, an intermediate of glycolysis, and glycine is derived from serine. Threonine is an essential amino acid, which animals cannot synthesize. In bacteria and plants, threonine is derived from aspartate.

## Modules complete in this genome
* Threonine biosynthesis, aspartate => homoserine => threonine (M00018)
* Glycine cleavage system (M00621)

## Related pathways
* Glycolysis / Gluconeogenesis; Citrate cycle (TCA cycle); Purine metabolism; Alanine, aspartate and glutamate metabolism; Cysteine and methionine metabolism; Valine, leucine and isoleucine biosynthesis; Lysine biosynthesis; Arginine and proline metabolism; Cyanoamino acid metabolism; D-Amino acid metabolism; Glycerophospholipid metabolism; Pyruvate metabolism; Glyoxylate and dicarboxylate metabolism; Propanoate metabolism; Methane metabolism; Porphyrin metabolism; Sulfur metabolism
